MapMan bin: Nucleotide metabolism > pyrimidines > phosphotransfers
Species: Miscanthus sinensis
Database: MapMan bin assignment (PLAZA 5.0)
Identifier: 6.2.3
Parent bin: Nucleotide metabolism > pyrimidines
Child terms with annotated genes: Nucleotide metabolism > pyrimidines > phosphotransfers > uridylate kinase (8); Nucleotide metabolism > pyrimidines > phosphotransfers > plastidial UMP kinase (PUMPKIN) (1)

Nucleotide metabolism > pyrimidines > phosphotransfers > uridylate kinase (8):
Misin07G215300, Misin07G511300, Misin08G290400, Misin11G004500, Misin12G004300, Misin13G195700, Misin18G001100, Misin18G002200

Nucleotide metabolism > pyrimidines > phosphotransfers > plastidial UMP kinase (PUMPKIN) (1):
Misin06G388800
